Transport, Inner Membrane in Marinobacter persicus IBRC M 10445
Subsystem of EMBL GEMs Marinobacter persicus IBRC M 10445, a genome-scale metabolic model of Marinobacter persicus IBRC M 10445. It holds 129 reactions and 56 genes.
The model file names no subsystems; reactions are grouped by the subsystem or pathway that their identifiers have in BiGG, VMH, KEGG or MetaCyc, so a group may be only a fragment of its pathway.

reaction | equation | compartment | EC | gene rule | PMID
2PGt6pp: D Glycerate 2 phosphate phosphate antiporter periplasm | Phosphate [cytosol] + D-Glycerate 2-phosphate [periplasm] -> D-Glycerate 2-phosphate [cytosol] + Phosphate [periplasm] | several | - | - | -
3OXOADPt_pp: 3OXOADPt LPAREN pp RPAREN | H+ [periplasm] + 3-Oxoadipate [periplasm] <-> H+ [cytosol] + 3-Oxoadipate [cytosol] | several | - | - | -
3PGt6pp: 3 Phospho D glycerate phosphate antiporter periplasm | Phosphate [cytosol] + 3-Phospho-D-glycerate [periplasm] -> 3-Phospho-D-glycerate [cytosol] + Phosphate [periplasm] | several | - | - | -
4HOXPACt2pp: 4 hydroxyphenylacetate transport in via proton symport periplasm | H+ [periplasm] + 4-Hydroxyphenylacetate [periplasm] -> H+ [cytosol] + 4-Hydroxyphenylacetate [cytosol] | several | - | - | -
4HTHRtrpp: 4-hydroxy-L-threonine transport | H+ [periplasm] + 4-Hydroxy-L-threonine [periplasm] <-> 4-Hydroxy-L-threonine [cytosol] + H+ [cytosol] | several | - | - | -
ACALDtpp: Acetaldehyde reversible transport (periplasm) | Acetaldehyde [periplasm] <-> Acetaldehyde [cytosol] | several | - | none (spontaneous) | -
ACONCtupp: Cisaconitate transport periplasm | Cis-Aconitate [periplasm] -> Cis-Aconitate [cytosol] | several | - | - | -
ACSERtpp: O-Acetyl-L-serine export via facilitated transport | O-Acetyl-L-serine [cytosol] -> O-Acetyl-L-serine [periplasm] | several | - | WP_091705454.1 | -
ACt2rpp: Acetate reversible transport via proton symport (periplasm) | Acetate [periplasm] + H+ [periplasm] <-> Acetate [cytosol] + H+ [cytosol] | several | - | WP_091706682.1 | -
ACt4pp: Na+/Acetate symport (periplasm) | Acetate [periplasm] + Sodium [periplasm] <-> Acetate [cytosol] + Sodium [cytosol] | several | - | WP_091706682.1 | -
ADEt2rpp: Adenine transport via proton symport (reversible) (periplasm) | Adenine [periplasm] + H+ [periplasm] <-> Adenine [cytosol] + H+ [cytosol] | several | - | WP_091700708.1 | -
ALAt4pp: L-alanine transport in via sodium symport (periplasm) | L-Alanine [periplasm] + Sodium [periplasm] -> L-Alanine [cytosol] + Sodium [cytosol] | several | - | WP_091702780.1 | -
ARBt3ipp: L-arabinose transport via proton antiport (periplasm) | L-Arabinose [cytosol] + H+ [periplasm] -> H+ [cytosol] + L-Arabinose [periplasm] | several | - | WP_091705457.1 | -
ASNt2rpp: L-asparagine reversible transport via proton symport (periplasm) | L-Asparagine [periplasm] + H+ [periplasm] <-> L-Asparagine [cytosol] + H+ [cytosol] | several | - | - | -
ASO3t4pp: Arsenite transporter via sodium antiport (periplasm) | Arsenite [cytosol] + Sodium [periplasm] -> Sodium [cytosol] + Arsenite [periplasm] | several | - | WP_091701083.1 | -
BUTt2rpp: Butyrate transport via proton symport, reversible (periplasm) | Butyrate (n-C4:0) [periplasm] + H+ [periplasm] <-> Butyrate (n-C4:0) [cytosol] + H+ [cytosol] | several | - | WP_091706682.1 | -
BUTt4pp: Butyrate transport via sodium symport (periplasm) | Butyrate (n-C4:0) [periplasm] + Sodium [periplasm] -> Butyrate (n-C4:0) [cytosol] + Sodium [cytosol] | several | - | WP_091706682.1 | -
CATECHOLtpp: Catechol transport via diffusion   periplasm | Catechol [periplasm] <-> Catechol [cytosol] | several | - | - | -
CHLt2pp: Choline transport via proton symport (periplasm) | Choline [periplasm] + H+ [periplasm] -> Choline [cytosol] + H+ [cytosol] | several | - | WP_091705218.1 | -
CHTBSptspp: Chitobiose transport via PEP:Pyr PTS (periplasm) | Phosphoenolpyruvate [cytosol] + N,N'-diacetylchitobiose [periplasm] -> Diacetylchitobiose-6-phosphate [cytosol] + Pyruvate [cytosol] | several | - | WP_091706016.1 | -
PYRt2rpp: Pyruvate reversible transport via proton symport (periplasm) | H+ [periplasm] + Pyruvate [periplasm] <-> H+ [cytosol] + Pyruvate [cytosol] | several | - | WP_091706682.1 | -
CO2tpp: CO2 transporter via diffusion (periplasm) | CO2 [periplasm] <-> CO2 [cytosol] | several | - | none (spontaneous) | -
CSNt2pp: Cytosine transport in via proton symport (periplasm) | Cytosine [periplasm] + H+ [periplasm] -> Cytosine [cytosol] + H+ [cytosol] | several | - | - | -
CYSabc2pp: L-cysteine export via ABC system (cytoplasm to periplasm) | ATP [cytosol] + L-Cysteine [cytosol] + H2O [cytosol] -> ADP [cytosol] + H+ [cytosol] + Phosphate [cytosol] + L-Cysteine [periplasm] | several | 3.6.3.21 | WP_091705439.1 and WP_091705441.1 | -
CYStpp: L-cysteine export via facilitated transport | L-Cysteine [cytosol] -> L-Cysteine [periplasm] | several | - | WP_091705454.1 | -
CYTDt2pp: Cytidine transport in via proton symport (periplasm) | Cytidine [periplasm] + H+ [periplasm] <-> Cytidine [cytosol] + H+ [cytosol] | several | - | - | -
D_LACt2pp: D-lactate transport via proton symport (periplasm) | H+ [periplasm] + D-Lactate [periplasm] <-> H+ [cytosol] + D-Lactate [cytosol] | several | - | - | -
DRIBtpp: Deoxy D ribose transport via proton symport periplasm | H+ [periplasm] + Deoxyribose [periplasm] <-> H+ [cytosol] + Deoxyribose [cytosol] | several | - | - | -
ETOHtrpp: Ethanol reversible transport via diffusion (periplasm) | Ethanol [periplasm] <-> Ethanol [cytosol] | several | - | none (spontaneous) | -
FALDtpp: Formaldehyde transport via diffusion (periplasm) | Formaldehyde [periplasm] <-> Formaldehyde [cytosol] | several | - | none (spontaneous) | -
FEENTER2tpp: Enterochelin transport2 via ABC system periplasm | ATP [cytosol] + Enterochelin [cytosol] + H2O [cytosol] -> ADP [cytosol] + H+ [cytosol] + Phosphate [cytosol] + Enterochelin [periplasm] | several | - | WP_091703841.1 | -
FOAMtrpp: Formamide transport | Formamide [cytosol] <-> Formamide [periplasm] | several | - | - | -
G3PCabcpp: Sn-glycerol-3-phosphocholine transport via ABC system (periplasm) | ATP [cytosol] + H2O [cytosol] + Sn-Glycero-3-phosphocholine [periplasm] -> ADP [cytosol] + Sn-Glycero-3-phosphocholine [cytosol] + H+ [cytosol] + Phosphate [cytosol] | several | - | - | -
G3PEabcpp: Sn-glycerol-3-phosphoethanolamine transport via ABC system (periplasm) | ATP [cytosol] + H2O [cytosol] + Sn-Glycero-3-phosphoethanolamine [periplasm] -> ADP [cytosol] + Sn-Glycero-3-phosphoethanolamine [cytosol] + H+ [cytosol] + Phosphate [cytosol] | several | - | - | -
G3PSabcpp: Sn-glycerol-3-phosphoserine transport via ABC system (periplasm) | ATP [cytosol] + H2O [cytosol] + Glycerophosphoserine [periplasm] -> ADP [cytosol] + Glycerophosphoserine [cytosol] + H+ [cytosol] + Phosphate [cytosol] | several | - | - | -
G6Pt6_2pp: Glucose-6-phosphate transport via phosphate antiport (periplasm) | 2 Phosphate [cytosol] + D-Glucose 6-phosphate [periplasm] -> D-Glucose 6-phosphate [cytosol] + 2 Phosphate [periplasm] | several | - | - | -
GLNabcpp: L-glutamine transport via ABC system (periplasm) | ATP [cytosol] + H2O [cytosol] + L-Glutamine [periplasm] -> ADP [cytosol] + L-Glutamine [cytosol] + H+ [cytosol] + Phosphate [cytosol] | several | 3.6.3.21 | (WP_091705097.1 and WP_091705099.1 and WP_091705101.1) or (WP_091705097.1 and WP_091705099.1 and WP_091705484.1) | -
GLUABUTt7pp: 4-aminobutyrate/glutamate antiport (periplasm) | 4-Aminobutanoate [cytosol] + L-Glutamate [periplasm] <-> L-Glutamate [cytosol] + 4-Aminobutanoate [periplasm] | several | - | - | -
GLYBt2pp: Glycine betaine transport via proton symport (periplasm) | Glycine betaine [periplasm] + H+ [periplasm] -> Glycine betaine [cytosol] + H+ [cytosol] | several | - | - | -
GLYC2Pabcpp: Sn-Glycerol 2-phosphate transport via ABC system (periplasm) | ATP [cytosol] + H2O [cytosol] + Glycerol 2-phosphate [periplasm] -> ADP [cytosol] + Glycerol 2-phosphate [cytosol] + H+ [cytosol] + Phosphate [cytosol] | several | - | - | -
GLYCtpp: Glycerol transport via channel (periplasm) | Glycerol [cytosol] <-> Glycerol [periplasm] | several | - | none (spontaneous) | -
GLYt4pp: Glycine transport in via sodium symport (periplasm) | Glycine [periplasm] + Sodium [periplasm] -> Glycine [cytosol] + Sodium [cytosol] | several | - | WP_091702780.1 | -
GTHRDabc2pp: Glutathione export via ABC system (cytoplasm to periplasm) | ATP [cytosol] + Reduced glutathione [cytosol] + H2O [cytosol] -> ADP [cytosol] + H+ [cytosol] + Phosphate [cytosol] + Reduced glutathione [periplasm] | several | - | WP_091703841.1 or (WP_091705439.1 and WP_091705441.1) | -
H2Otpp: H2O transport via diffusion (periplasm) | H2O [periplasm] <-> H2O [cytosol] | several | - | none (spontaneous) | -
H2St1pp: H2s transport (periplasm) | Hydrogen sulfide [cytosol] -> Hydrogen sulfide [periplasm] | several | - | none (spontaneous) | -
HEXt2rpp: Hexanoate transport via proton symport, reversible (periplasm) | H+ [periplasm] + Hexanoate (n-C6:0) [periplasm] <-> H+ [cytosol] + Hexanoate (n-C6:0) [cytosol] | several | - | - | -
HOMt2pp: L-homoserineserine efflux via proton symport | L-Homoserine [cytosol] + H+ [periplasm] -> H+ [cytosol] + L-Homoserine [periplasm] | several | - | WP_091701720.1 | -
ICITt_kt: ICITt kt | H+ [periplasm] + Isocitrate [periplasm] <-> H+ [cytosol] + Isocitrate [cytosol] | several | - | - | -
ILEabcpp: L-isoleucine transport via ABC system (periplasm) | ATP [cytosol] + H2O [cytosol] + L-Isoleucine [periplasm] -> ADP [cytosol] + H+ [cytosol] + L-Isoleucine [cytosol] + Phosphate [cytosol] | several | - | WP_091701625.1 and WP_091701628.1 and WP_091701631.1 and WP_091701634.1 and WP_091701637.1 | -
INDOLEt2pp: Indole transport via proton symport, irreversible (periplasm) | H+ [cytosol] + Indole [cytosol] -> H+ [periplasm] + Indole [periplasm] | several | - | WP_031211604.1 or (WP_031211604.1 and WP_091703125.1) or (WP_031211604.1 and WP_091703125.1 and WP_091706032.1) | -
ISETACabcpp: Isethionate transport via ABC system (periplasm) | ATP [cytosol] + H2O [cytosol] + Isethionic acid [periplasm] -> ADP [cytosol] + H+ [cytosol] + Isethionic acid [cytosol] + Phosphate [cytosol] | several | - | WP_091701002.1 and WP_091704534.1 and WP_091704537.1 | -
K2L4Aabcpp: KDO(2)-lipid IV A transport via ABC system (periplasm) | ATP [cytosol] + H2O [cytosol] + KDO(2)-lipid IV(A) [cytosol] -> ADP [cytosol] + H+ [cytosol] + Phosphate [cytosol] + KDO(2)-lipid IV(A) [periplasm] | several | - | WP_091703841.1 | -
LEUabcpp: L-leucine transport via ABC system (periplasm) | ATP [cytosol] + H2O [cytosol] + L-Leucine [periplasm] -> ADP [cytosol] + H+ [cytosol] + L-Leucine [cytosol] + Phosphate [cytosol] | several | - | (WP_091701625.1 and WP_091701628.1 and WP_091701631.1 and WP_091701634.1) or (WP_091701625.1 and WP_091701628.1 and WP_091701631.1 and WP_091701634.1 and WP_091701637.1) | -
MALDt2_2pp: D-Malate transport via proton symport (2 H) (periplasm) | 2 H+ [periplasm] + D-Malate [periplasm] -> 2 H+ [cytosol] + D-Malate [cytosol] | several | - | - | -
MEOHtrpp: Methanol reversible transport via diffusion (periplasm) | Methanol [periplasm] <-> Methanol [cytosol] | several | - | none (spontaneous) | -
METabcpp: L-methionine transport via ABC system (periplasm) | ATP [cytosol] + H2O [cytosol] + L-Methionine [periplasm] -> ADP [cytosol] + H+ [cytosol] + L-Methionine [cytosol] + Phosphate [cytosol] | several | - | (WP_091702565.1 and WP_091702568.1) or (WP_091702565.1 and WP_091702568.1 and WP_091702572.1) | -
NACt1pp: Nicotinic acid transport via proton symport  periplasm | H+ [periplasm] + Nicotinate [periplasm] -> H+ [cytosol] + Nicotinate [cytosol] | several | - | - | -
NMNPtpp: NMN permease (periplasm) | NMN [periplasm] -> NMN [cytosol] | several | - | - | -
NO3t2pp: Nitrate transport in via proton symport (periplasm) | H+ [periplasm] + Nitrate [periplasm] -> H+ [cytosol] + Nitrate [cytosol] | several | - | WP_091705152.1 | -
OAAt2_2pp: Oxaloacetate transport via proton symport 2 H  periplasm | 2 H+ [periplasm] + Oxaloacetate [periplasm] -> 2 H+ [cytosol] + Oxaloacetate [cytosol] | several | - | - | -
ORNabcpp: Ornithine transport via ABC system (periplasm) | ATP [cytosol] + H2O [cytosol] + Ornithine [periplasm] -> ADP [cytosol] + H+ [cytosol] + Ornithine [cytosol] + Phosphate [cytosol] | several | 3.6.3.21 | WP_091701676.1 and WP_091701679.1 and WP_091701681.1 and WP_091701684.1 | -
PA120abcpp: Phosphatidate transport via ABC system (n-C12:0, periplasm) | ATP [cytosol] + H2O [cytosol] + 1,2-didodecanoyl-sn-glycerol 3-phosphate [cytosol] -> ADP [cytosol] + H+ [cytosol] + Phosphate [cytosol] + 1,2-didodecanoyl-sn-glycerol 3-phosphate [periplasm] | several | - | WP_091703841.1 or WP_091704645.1 | -
PA140abcpp: Phosphatidate transport via ABC system (n-C14:0, periplasm) | ATP [cytosol] + H2O [cytosol] + 1,2-ditetradecanoyl-sn-glycerol 3-phosphate [cytosol] -> ADP [cytosol] + H+ [cytosol] + Phosphate [cytosol] + 1,2-ditetradecanoyl-sn-glycerol 3-phosphate [periplasm] | several | - | WP_091703841.1 or WP_091704645.1 | -
PA141abcpp: Phosphatidate transport via ABC system (n-C14:1, periplasm) | ATP [cytosol] + H2O [cytosol] + 1,2-ditetradec-7-enoyl-sn-glycerol 3-phosphate [cytosol] -> ADP [cytosol] + H+ [cytosol] + Phosphate [cytosol] + 1,2-ditetradec-7-enoyl-sn-glycerol 3-phosphate [periplasm] | several | - | WP_091703841.1 or WP_091704645.1 | -
PA160abcpp: Phosphatidate transport via ABC system (n-C16:0, periplasm) | ATP [cytosol] + H2O [cytosol] + 1,2-dihexadecanoyl-sn-glycerol 3-phosphate [cytosol] -> ADP [cytosol] + H+ [cytosol] + Phosphate [cytosol] + 1,2-dihexadecanoyl-sn-glycerol 3-phosphate [periplasm] | several | - | WP_091703841.1 or WP_091704645.1 | -
PA161abcpp: Phosphatidate transport via ABC system (n-C16:1, periplasm) | ATP [cytosol] + H2O [cytosol] + 1,2-dihexadec-9-enoyl-sn-glycerol 3-phosphate [cytosol] -> ADP [cytosol] + H+ [cytosol] + Phosphate [cytosol] + 1,2-dihexadec-9-enoyl-sn-glycerol 3-phosphate [periplasm] | several | - | WP_091703841.1 or WP_091704645.1 | -
PA180abcpp: Phosphatidate transport via ABC system (n-C18:0, periplasm) | ATP [cytosol] + H2O [cytosol] + 1,2-dioctadecanoyl-sn-glycerol 3-phosphate [cytosol] -> ADP [cytosol] + H+ [cytosol] + Phosphate [cytosol] + 1,2-dioctadecanoyl-sn-glycerol 3-phosphate [periplasm] | several | - | WP_091703841.1 or WP_091704645.1 | -
PA181abcpp: Phosphatidate transport via ABC system (n-C18:1, periplasm) | ATP [cytosol] + H2O [cytosol] + 1,2-dioctadec-11-enoyl-sn-glycerol 3-phosphate [cytosol] -> ADP [cytosol] + H+ [cytosol] + Phosphate [cytosol] + 1,2-dioctadec-11-enoyl-sn-glycerol 3-phosphate [periplasm] | several | - | WP_091703841.1 or WP_091704645.1 | -
PACt3: Phenylacetic acid transport via sodium symport MSF | Sodium [periplasm] + Phenylacetic acid [periplasm] <-> Sodium [cytosol] + Phenylacetic acid [cytosol] | several | - | - | -
PE120abcpp: Phosphatidylethanolamine transport via ABC system (n-C12:0, periplasm) | ATP [cytosol] + H2O [cytosol] + Phosphatidylethanolamine (didodecanoyl, n-C12:0) [cytosol] -> ADP [cytosol] + H+ [cytosol] + Phosphate [cytosol] + Phosphatidylethanolamine (didodecanoyl, n-C12:0) [periplasm] | several | - | WP_091703433.1 or WP_091703841.1 or WP_091704645.1 | -
PE140abcpp: Phosphatidylethanolamine transport via ABC system (n-C14:0, periplasm) | ATP [cytosol] + H2O [cytosol] + Phosphatidylethanolamine (ditetradecanoyl, n-C14:0) [cytosol] -> ADP [cytosol] + H+ [cytosol] + Phosphate [cytosol] + Phosphatidylethanolamine (ditetradecanoyl, n-C14:0) [periplasm] | several | - | WP_091703841.1 or WP_091704645.1 | -
PE141abcpp: Phosphatidylethanolamine transport via ABC system (n-C14:1, periplasm) | ATP [cytosol] + H2O [cytosol] + Phosphatidylethanolamine (ditetradec-7-enoyl, n-C14:1) [cytosol] -> ADP [cytosol] + H+ [cytosol] + Phosphate [cytosol] + Phosphatidylethanolamine (ditetradec-7-enoyl, n-C14:1) [periplasm] | several | - | WP_091703841.1 or WP_091704645.1 | -
PE160abcpp: Phosphatidylethanolamine transport via ABC system (n-C16:0, periplasm) | ATP [cytosol] + H2O [cytosol] + Phosphatidylethanolamine (dihexadecanoyl, n-C16:0) [cytosol] -> ADP [cytosol] + H+ [cytosol] + Phosphate [cytosol] + Phosphatidylethanolamine (dihexadecanoyl, n-C16:0) [periplasm] | several | - | WP_091703433.1 or WP_091703841.1 or WP_091704645.1 | -
PE161abcpp: Phosphatidylethanolamine transport via ABC system (n-C16:1, periplasm) | ATP [cytosol] + H2O [cytosol] + Phosphatidylethanolamine (dihexadec-9enoyl, n-C16:1) [cytosol] -> ADP [cytosol] + H+ [cytosol] + Phosphate [cytosol] + Phosphatidylethanolamine (dihexadec-9enoyl, n-C16:1) [periplasm] | several | - | WP_091703433.1 or WP_091703841.1 or WP_091704645.1 | -
PE180abcpp: Phosphatidylethanolamine transport via ABC system (n-C18:0, periplasm) | ATP [cytosol] + H2O [cytosol] + Phosphatidylethanolamine (dioctadecanoyl, n-C18:0) [cytosol] -> ADP [cytosol] + H+ [cytosol] + Phosphate [cytosol] + Phosphatidylethanolamine (dioctadecanoyl, n-C18:0) [periplasm] | several | - | WP_091703433.1 or WP_091703841.1 or WP_091704645.1 | -
PE181abcpp: Phosphatidylethanolamine transport via ABC system (n-C18:1, periplasm) | ATP [cytosol] + H2O [cytosol] + Phosphatidylethanolamine (dioctadec-11-enoyl, n-C18:1) [cytosol] -> ADP [cytosol] + H+ [cytosol] + Phosphate [cytosol] + Phosphatidylethanolamine (dioctadec-11-enoyl, n-C18:1) [periplasm] | several | - | WP_091703433.1 or WP_091703841.1 or WP_091704645.1 | -
PG120abcpp: Phosphatidylglycerol transport via ABC system (n-C12:0, periplasm) | ATP [cytosol] + H2O [cytosol] + Phosphatidylglycerol (didodecanoyl, n-C12:0) [cytosol] -> ADP [cytosol] + H+ [cytosol] + Phosphate [cytosol] + Phosphatidylglycerol (didodecanoyl, n-C12:0) [periplasm] | several | - | WP_091703841.1 or WP_091704645.1 | -
PG140abcpp: Phosphatidylglycerol transport via ABC system (n-C14:0, periplasm) | ATP [cytosol] + H2O [cytosol] + Phosphatidylglycerol (ditetradecanoyl, n-C14:0) [cytosol] -> ADP [cytosol] + H+ [cytosol] + Phosphate [cytosol] + Phosphatidylglycerol (ditetradecanoyl, n-C14:0) [periplasm] | several | - | WP_091703841.1 or WP_091704645.1 | -
PG141abcpp: Phosphatidylglycerol transport via ABC system (n-C14:1, periplasm) | ATP [cytosol] + H2O [cytosol] + Phosphatidylglycerol (ditetradec-7-enoyl, n-C14:1) [cytosol] -> ADP [cytosol] + H+ [cytosol] + Phosphate [cytosol] + Phosphatidylglycerol (ditetradec-7-enoyl, n-C14:1) [periplasm] | several | - | WP_091703841.1 or WP_091704645.1 | -
PG160abcpp: Phosphatidylglycerol transport via ABC system (n-C16:0, periplasm) | ATP [cytosol] + H2O [cytosol] + Phosphatidylglycerol (dihexadecanoyl, n-C16:0) [cytosol] -> ADP [cytosol] + H+ [cytosol] + Phosphate [cytosol] + Phosphatidylglycerol (dihexadecanoyl, n-C16:0) [periplasm] | several | - | WP_091703841.1 or WP_091704645.1 | -
PG161abcpp: Phosphatidylglycerol transport via ABC system (n-C16:1, periplasm) | ATP [cytosol] + H2O [cytosol] + Phosphatidylglycerol (dihexadec-9-enoyl, n-C16:1) [cytosol] -> ADP [cytosol] + H+ [cytosol] + Phosphate [cytosol] + Phosphatidylglycerol (dihexadec-9-enoyl, n-C16:1) [periplasm] | several | - | WP_091703841.1 or WP_091704645.1 | -
PG180abcpp: Phosphatidylglycerol transport via ABC system (n-C18:0, periplasm) | ATP [cytosol] + H2O [cytosol] + Phosphatidylglycerol (dioctadecanoyl, n-C18:0) [cytosol] -> ADP [cytosol] + H+ [cytosol] + Phosphate [cytosol] + Phosphatidylglycerol (dioctadecanoyl, n-C18:0) [periplasm] | several | - | WP_091703841.1 or WP_091704645.1 | -
PG181abcpp: Phosphatidylglycerol transport via ABC system (n-C18:1, periplasm) | ATP [cytosol] + H2O [cytosol] + Phosphatidylglycerol (dioctadec-11-enoyl, n-C18:1) [cytosol] -> ADP [cytosol] + H+ [cytosol] + Phosphate [cytosol] + Phosphatidylglycerol (dioctadec-11-enoyl, n-C18:1) [periplasm] | several | - | WP_091703841.1 or WP_091704645.1 | -
PGP120abcpp: Phosphatidylglycerophosphate transport via ABC system (n-C12:0, periplasm) | ATP [cytosol] + H2O [cytosol] + Phosphatidylglycerophosphate (didodecanoyl, n-C12:0) [cytosol] -> ADP [cytosol] + H+ [cytosol] + Phosphate [cytosol] + Phosphatidylglycerophosphate (didodecanoyl, n-C12:0) [periplasm] | several | - | WP_091703433.1 or WP_091703841.1 or WP_091704645.1 | -
PGP140abcpp: Phosphatidylglycerophosphate transport via ABC system (n-C14:0, periplasm) | ATP [cytosol] + H2O [cytosol] + Phosphatidylglycerophosphate (ditetradecanoyl, n-C14:0) [cytosol] -> ADP [cytosol] + H+ [cytosol] + Phosphate [cytosol] + Phosphatidylglycerophosphate (ditetradecanoyl, n-C14:0) [periplasm] | several | - | WP_091703841.1 or WP_091704645.1 | -
PGP141abcpp: Phosphatidylglycerophosphate transport via ABC system (n-C14:1, periplasm) | ATP [cytosol] + H2O [cytosol] + Phosphatidylglycerophosphate (ditetradec-7-enoyl, n-C14:1) [cytosol] -> ADP [cytosol] + H+ [cytosol] + Phosphate [cytosol] + Phosphatidylglycerophosphate (ditetradec-7-enoyl, n-C14:1) [periplasm] | several | - | WP_091703841.1 or WP_091704645.1 | -
PGP160abcpp: Phosphatidylglycerophosphate transport via ABC system (n-C16:0, periplasm) | ATP [cytosol] + H2O [cytosol] + Phosphatidylglycerophosphate (dihexadecanoyl, n-C16:0) [cytosol] -> ADP [cytosol] + H+ [cytosol] + Phosphate [cytosol] + Phosphatidylglycerophosphate (dihexadecanoyl, n-C16:0) [periplasm] | several | - | WP_091703433.1 or WP_091703841.1 or WP_091704645.1 | -
PGP161abcpp: Phosphatidylglycerophosphate transport via ABC system (n-C16:1, periplasm) | ATP [cytosol] + H2O [cytosol] + Phosphatidylglycerophosphate (dihexadec-9-enoyl, n-C16:1) [cytosol] -> ADP [cytosol] + H+ [cytosol] + Phosphate [cytosol] + Phosphatidylglycerophosphate (dihexadec-9-enoyl, n-C16:1) [periplasm] | several | - | WP_091703433.1 or WP_091703841.1 or WP_091704645.1 | -
PGP180abcpp: Phosphatidylglycerophosphate transport via ABC system (n-C18:0, periplasm) | ATP [cytosol] + H2O [cytosol] + Phosphatidylglycerophosphate (dioctadecanoyl, n-C18:0) [cytosol] -> ADP [cytosol] + H+ [cytosol] + Phosphate [cytosol] + Phosphatidylglycerophosphate (dioctadecanoyl, n-C18:0) [periplasm] | several | - | WP_091703433.1 or WP_091703841.1 or WP_091704645.1 | -
PGP181abcpp: Phosphatidylglycerophosphate transport via ABC system (n-C18:1, periplasm) | ATP [cytosol] + H2O [cytosol] + Phosphatidylglycerophosphate (dioctadec-11-enoyl, n-C18:1) [cytosol] -> ADP [cytosol] + H+ [cytosol] + Phosphate [cytosol] + Phosphatidylglycerophosphate (dioctadec-11-enoyl, n-C18:1) [periplasm] | several | - | WP_091703433.1 or WP_091703841.1 or WP_091704645.1 | -
PPAt2pp: H+/Propionate symporter (periplasm) | H+ [periplasm] + Propionate (n-C3:0) [periplasm] -> H+ [cytosol] + Propionate (n-C3:0) [cytosol] | several | - | WP_091706682.1 | -
PPAt4pp: Na+/Propionate symporter (periplasm) | Sodium [periplasm] + Propionate (n-C3:0) [periplasm] -> Sodium [cytosol] + Propionate (n-C3:0) [cytosol] | several | - | WP_091702470.1 or WP_091706682.1 | -
PPPNt2rpp: 3-phenylpropionate transport via proton symport, reversible (periplasm) | H+ [periplasm] + Phenylpropanoate [periplasm] <-> H+ [cytosol] + Phenylpropanoate [cytosol] | several | - | WP_091703647.1 | -
PROGLYabcpp: L-Prolinylglycine (Pro-Gly) transport via ABC system (periplasm) | ATP [cytosol] + H2O [cytosol] + L-Prolinylglycine [periplasm] -> ADP [cytosol] + H+ [cytosol] + Phosphate [cytosol] + L-Prolinylglycine [cytosol] | several | - | - | -
PROt4pp: Na+/Proline-L symporter (periplasm) | Sodium [periplasm] + L-Proline [periplasm] -> Sodium [cytosol] + L-Proline [cytosol] | several | - | WP_091702470.1 | -
PTRCabcpp: Putrescine transport via ABC system (periplasm) | ATP [cytosol] + H2O [cytosol] + Putrescine [periplasm] -> ADP [cytosol] + H+ [cytosol] + Phosphate [cytosol] + Putrescine [cytosol] | several | 3.6.3.31 | WP_091704534.1 or (WP_091702767.1 and WP_091702770.1 and WP_091702773.1 and WP_091702775.1) | -
P_XYLtpp: P XYLtpp | P-methyltoluene [periplasm] <-> P-methyltoluene [cytosol] | several | - | - | -
PYRt4pp: Pyruvate transport via sodium symport | Sodium [periplasm] + Pyruvate [periplasm] -> Sodium [cytosol] + Pyruvate [cytosol] | several | - | WP_091706682.1 | -
SALCHS4abcpp: Salmochelin S4 transport via ABC system periplasm | ATP [cytosol] + H2O [cytosol] + Salmochelin-S4 [cytosol] -> ADP [cytosol] + H+ [cytosol] + Phosphate [cytosol] + Salmochelin-S4 [periplasm] | several | - | WP_091703841.1 | -
SUCptspp: Sucrose transport via PEP:Pyr  (periplasm) | Phosphoenolpyruvate [cytosol] + Sucrose [periplasm] -> Pyruvate [cytosol] + Sucrose 6-phosphate [cytosol] | several | - | - | -
TARTRDtpp: D Tartrate facilitated transport periplasm | D-tartrate [periplasm] <-> D-tartrate [cytosol] | several | - | - | -
TARTRt7pp: Tartrate/succinate antiporter (periplasm) | Succinate [cytosol] + L-tartrate [periplasm] <-> L-tartrate [cytosol] + Succinate [periplasm] | several | - | - | -
TAURabcpp: Taurine transport via ABC system (periplasm) | ATP [cytosol] + H2O [cytosol] + Taurine [periplasm] -> ADP [cytosol] + H+ [cytosol] + Phosphate [cytosol] + Taurine [cytosol] | several | 3.6.3.36 | WP_091701002.1 and WP_091704534.1 and WP_091704537.1 | -
THMabcpp: Thiamine transport via ABC system (periplasm) | ATP [cytosol] + H2O [cytosol] + Thiamin [periplasm] -> ADP [cytosol] + H+ [cytosol] + Phosphate [cytosol] + Thiamin [cytosol] | several | - | WP_091705563.1 and WP_091705564.1 and WP_091705566.1 | -
THMDt2pp: Thymidine transport in via proton symport (periplasm) | H+ [periplasm] + Thymidine [periplasm] <-> H+ [cytosol] + Thymidine [cytosol] | several | - | - | -
TREptspp: Trehalose transport via PEP:Pyr PTS (periplasm) | Phosphoenolpyruvate [cytosol] + Trehalose [periplasm] -> Pyruvate [cytosol] + Alpha,alpha'-Trehalose 6-phosphate [cytosol] | several | 2.7.1.69 | - | -
VALabcpp: L-valine transport via ABC system (periplasm) | ATP [cytosol] + H2O [cytosol] + L-Valine [periplasm] -> ADP [cytosol] + H+ [cytosol] + Phosphate [cytosol] + L-Valine [cytosol] | several | - | WP_091701625.1 and WP_091701628.1 and WP_091701631.1 and WP_091701634.1 and WP_091701637.1 | -
ARGabcpp: L-arginine transport via ABC system (periplasm) | ATP [cytosol] + H2O [cytosol] + L-Arginine [periplasm] -> ADP [cytosol] + L-Arginine [cytosol] + H+ [cytosol] + Phosphate [cytosol] | several | 3.6.3.21 | WP_091701676.1 and WP_091701679.1 and WP_091701681.1 and WP_091701684.1 | -
ARGt3pp: L-arginine transport out via proton antiport (cytoplasm to periplasm) | L-Arginine [cytosol] + H+ [periplasm] -> H+ [cytosol] + L-Arginine [periplasm] | several | - | WP_091701899.1 | -
ASO4rt2rpp: Arsenate reversible transport via symport (periplasm) | H+ [periplasm] + Arsenate [periplasm] <-> Arsenate [cytosol] + H+ [cytosol] | several | - | - | -
ASO4t4pp: Arsenate transporter via sodium antiport (periplasm) | Arsenate [cytosol] + Sodium [periplasm] -> Sodium [cytosol] + Arsenate [periplasm] | several | - | WP_091701083.1 | -
CD2t4pp: Cadmium (Cd+2) transport out via proton antiport (periplasm) | Cadmium [cytosol] + H+ [periplasm] + Potassium [periplasm] -> H+ [cytosol] + Potassium [cytosol] + Cadmium [periplasm] | several | - | WP_014420757.1 and WP_091702117.1 and WP_091702719.1 and WP_091705734.1 | -
NH4t4pp: Ammonium transport out via K+ antiport (periplasm) | Potassium [cytosol] + Ammonium [periplasm] -> Ammonium [cytosol] + Potassium [periplasm] | several | - | WP_091705693.1 | -
COBALTt4pp: Cobalt transport out via proton antiporter (periplasm) | Co2+ [cytosol] + H+ [periplasm] + Potassium [periplasm] -> H+ [cytosol] + Potassium [cytosol] + Co2+ [periplasm] | several | - | WP_014420757.1 and WP_091702117.1 and WP_091702719.1 and WP_091705734.1 | -
FE2t4pp: Iron(II) transport out via antiport (periplasm) | Fe2+ [cytosol] + H+ [periplasm] + Potassium [periplasm] -> H+ [cytosol] + Potassium [cytosol] + Fe2+ [periplasm] | several | - | WP_014420757.1 and WP_091702117.1 and WP_091702719.1 and WP_091705734.1 | -
NI2t4pp: Nickel transport out via antiport (periplasm) | Nickel [cytosol] + H+ [periplasm] + Potassium [periplasm] -> H+ [cytosol] + Potassium [cytosol] + Nickel [periplasm] | several | - | WP_014420757.1 and WP_091702117.1 and WP_091702719.1 and WP_091705734.1 | -
ZN2t4pp: Zinc transport out via antiport (periplasm) | Zinc [cytosol] + H+ [periplasm] + Potassium [periplasm] -> H+ [cytosol] + Potassium [cytosol] + Zinc [periplasm] | several | - | WP_014420757.1 and WP_091702117.1 and WP_091702719.1 and WP_091705734.1 | -
DARBt2rpp: D-arabinose transport via proton symport (periplasm) | H+ [periplasm] + D Arabinose [periplasm] -> H+ [cytosol] + D Arabinose [cytosol] | several | - | WP_091706593.1 | -
DARBt3ipp: D-arabinose transport via proton antiport (periplasm) | H+ [periplasm] + D Arabinose [cytosol] -> H+ [cytosol] + D Arabinose [periplasm] | several | - | WP_091705457.1 | -
LCTSt3ipp: Lactose transport via proton aniport (periplasm) | Lactose [cytosol] + H+ [periplasm] -> H+ [cytosol] + Lactose [periplasm] | several | - | WP_091705457.1 | -
LCTStpp: Lactose transport via proton symport (periplasm) | H+ [periplasm] + Lactose [periplasm] <-> H+ [cytosol] + Lactose [cytosol] | several | - | - | -
LYSabcpp: L-lysine transport via ABC system (periplasm) | ATP [cytosol] + H2O [cytosol] + L-Lysine [periplasm] -> ADP [cytosol] + H+ [cytosol] + L-Lysine [cytosol] + Phosphate [cytosol] | several | 3.6.3.21 | WP_091701676.1 and WP_091701679.1 and WP_091701681.1 and WP_091701684.1 | -
LYSt3pp: L-lysine transport out via proton antiport (cytoplasm to periplasm) | L-Lysine [cytosol] + H+ [periplasm] -> H+ [cytosol] + L-Lysine [periplasm] | several | - | WP_091701899.1 or WP_091704462.1 | -
MELIBt2pp: Melibiose transport in via symport (periplasm) | H+ [periplasm] + Melibiose [periplasm] -> H+ [cytosol] + Melibiose [cytosol] | several | - | - | -
MELIBt3ipp: Melibiose transport in via antiport (periplasm) | Melibiose [cytosol] + H+ [periplasm] -> H+ [cytosol] + Melibiose [periplasm] | several | - | WP_091705457.1 | -
SPMDabcpp: Spermidine transport via ABC system (periplasm) | ATP [cytosol] + H2O [cytosol] + Spermidine [periplasm] -> ADP [cytosol] + H+ [cytosol] + Phosphate [cytosol] + Spermidine [cytosol] | several | 3.6.3.31 | WP_091702767.1 and WP_091702770.1 and WP_091702773.1 and WP_091702775.1 | -
SPMDt3pp: Spermidine transport out via proton antiport (periplasm) | Spermidine [cytosol] + H+ [periplasm] -> H+ [cytosol] + Spermidine [periplasm] | several | - | WP_091705817.1 | -
THRabcpp: L-threonine transport via ABC system (periplasm) | ATP [cytosol] + H2O [cytosol] + L-Threonine [periplasm] -> ADP [cytosol] + H+ [cytosol] + Phosphate [cytosol] + L-Threonine [cytosol] | several | - | WP_091701625.1 and WP_091701628.1 and WP_091701631.1 and WP_091701634.1 and WP_091701637.1 | -
THRt2pp: L-threonine efflux transport via proton antiport (periplasm) | L-Threonine [cytosol] + H+ [periplasm] -> H+ [cytosol] + L-Threonine [periplasm] | several | - | WP_091701354.1 | -